Organism: Pseudobacter ginsenosidimutans. Proteins placed by automatic annotation (unreviewed entries).

Sub-pathway: L-kynurenine from L-tryptophan
Step 1 of 2: tryptophan 2,3-dioxygenase (EC 1.13.11.11). Genes: kynA (EV199_4268, A0A4Q7MWC9)
  L-tryptophan + O2 = N-formyl-L-kynurenine [RHEA:24536]

Pathway: L-tryptophan degradation via kynurenine pathway (amino-acid degradation) in Pseudobacter ginsenosidimutans.
